PpGpp biosynthesis in Pseudoscardovia radai

Class: Purine metabolism. Proteins placed by automatic annotation (unreviewed entries).

Sub-pathway: ppGpp from GTP
Step 1 of 2: GTP diphosphokinase (EC 2.7.6.5). Genes: PSRA_0109 (A0A261F2F9)
  GTP + ATP = guanosine 3'-diphosphate 5'-triphosphate + AMP [RHEA:22088]
